(3S)-linalool biosynthesis

Organism: Panicum virgatum
Source: SwitchgrassCyc enzyme list, placed on PMN pathways by enzyme name (computationally predicted pathway/genome database)

Identifier: PWY-7141
Synonyms: (S)-linalool biosynthesis; S-(+)-linalool biosynthesis
Pathway class: Aroma Compound Biosynthesis; Linalool Biosynthesis
Linked pathways: prenyl diphosphate -> mevalonate pathway I
Expected taxonomic range: Eukaryota
Expected taxonomic range: Eukaryota
References: PMID 15031409, 17440821, 15668008, 21488169, 11848932, 7864636, 20675444

Summary (from the reference record of this pathway):
General Background Linalool (3,7-dimethyl-1,6-octadien-3-ol), also spelt linaloöl) is an acyclic monoterpene alcohol with a pleasant fragrance associated with a diverse array of plants [PMID 7522061]. It is found in lavender, bergamot, jasmine, basil, rosemary, sage, star-anise, cinnamon, clove, nutmeg, coriander, cardamom, ginger, black pepper and mandarin, and is one of the three terpene compounds principally responsible for Muscat aroma. Linalool is a primary compound in floral scent research. Both enantiomeric forms, (3R)-linalool and (3S)-linalool, occur in nature. Linalool is involved as an attractant in plant interactions with pollinators, herbivores and parasitoids. It has also been shown to be induced by artificial wounding and by jasmonic acid [PMID 17440821]. The de novo synthesis of linalool has been demonstrated in floral tissues [PMID 17440821], barks and roots. Junipers, dicots and monocots emit linalool along with other monoterpenoids. Even though fungi typically do not produce monoterpenes, the de novo synthesis of linalool was demonstrate in some fungi, including the wine yeast strain, Saccharomyces cerevisiae M522, in the absence of grape derived precursors [PMID 15668008]. Recently, it has been demonstrated that linalool is a potent precursor for an advanced biofuel. It can be chemically converted to 1-methyl-cyclopent-2-enol and isobutylene. Dehydration of the alcohol gives rise to methylcyclopentadiene dimers which can be converted into a high density fuel [PMID 21488169]. About this Pathway This pathway naturally occurs in the plant Clarkia breweri, which produces a variety of terpenoids, with (3S)-linalool being a predominant one. GPP synthase (GPPS) catalyzes the synthesis of the C10 monoterpene geranyl diphosphate (GPP) from the C5 compounds isopentenyl diphosphate and dimethylallyl diphosphate [PMID 11848932]. A cDNA encoding the small subunit of the enzyme was isolated from Clarkia breweri and shown to have 45% amino acid sequence identity to the Mentha x piperita GPPS small subunit (GPPS.SSU) [PMID 15031409]. When the Clarkia breweri small subunit was coexpressed with the large subunit of GPPS from Mentha x piperita, it demonstrated geranyl diphosphate synthase activity in vitro [PMID 15031409]. The gene encoding the large subunit of the enzyme has not yet been isolated from Clarkia breweri. (3S)-linalool is produced in a single step from geranylpyrophosphate (GPP) by the monomeric enzyme EC 4.2.3.25, S-linalool synthase (LIS) [PMID 7864636]. LIS activity is detected only in floral tissues of the plant. The pathway was engineered in Saccharomyces cerevisiae to promote the production of (3S)-linalool for commercial purposes. The HMG genes were mutated in Saccharomyces cerevisiae to increase flux through the mevalonate pathway, giving rise to a higher yield of the precursor geranyl diphosphate. The Clarkia breweri Lis gene was simultaneously introduced to produce (S)-linalool synthase which led to enhanced synthesis of (3S)-linalool in yeast [PMID 20675444].

Reaction steps:
1. prenyl diphosphate + 3-methylbut-3-en-1-yl diphosphate => geranyl diphosphate + diphosphate (EC 2.5.1.1; GPPSYN-RXN)
   enzyme: geranyl diphosphate synthase, encoded by Pavir.6NG209512, Pavir.2KG508300, Pavir.6KG090300, Pavir.2NG557903
2. geranyl diphosphate + H2O => (3S)-linalool + diphosphate (EC 4.2.3.25; 4.2.3.25-RXN)
   enzyme: (3S)-linalool synthase, encoded by Pavir.1NG047800, Pavir.1NG048300, Pavir.1KG026800, Pavir.1KG026818, Pavir.1KG024200, Pavir.1KG026500, Pavir.1KG026701, Pavir.1KG026700, Pavir.1KG026727, Pavir.1KG026736, Pavir.1KG026809

Genes (15): Pavir.6NG209512, Pavir.2KG508300, Pavir.6KG090300, Pavir.2NG557903, Pavir.1NG047800, Pavir.1NG048300, Pavir.1KG026800, Pavir.1KG026818, Pavir.1KG024200, Pavir.1KG026500, Pavir.1KG026701, Pavir.1KG026700, Pavir.1KG026727, Pavir.1KG026736, Pavir.1KG026809
